L-methionine biosynthesis via salvage pathway in Aphis craccivora

Class: Amino-acid biosynthesis. Proteins placed by automatic annotation (unreviewed entries).

Sub-pathway: L-methionine from S-methyl-5-thio-alpha-D-ribose 1-phosphate
Step 1 of 6: S-methyl-5-thioribose-1-phosphate isomerase (EC 5.3.1.23). Genes: FWK35_00005837 (A0A6G0ZHK1)
  5-(methylsulfanyl)-alpha-D-ribose 1-phosphate = 5-(methylsulfanyl)-D-ribulose 1-phosphate [RHEA:19989]
